MapMan bin: Vesicle trafficking > post-Golgi trafficking > vesicle tethering > RAB-GTPase membrane association > RAB-GTPase geranylgeranyltransferase (RGT) complex > subunit beta
Species: Capsicum annuum
Database: MapMan bin assignment (PLAZA 5.0)
Identifier: 22.3.4.4.1.2
Parent bin: Vesicle trafficking > post-Golgi trafficking > vesicle tethering > RAB-GTPase membrane association > RAB-GTPase geranylgeranyltransferase (RGT) complex

Genes assigned to this bin (1):
- CAN.G843.44
